Organism: Oryza longistaminata
Source: PlantRegMap
Method: promoter scan with the factor's binding motif, no further support

Genes with the motif in their promoter (386):
KN539125.1_FG007, KN543827.1_FG001, KN539564.1_FG005, KN538709.1_FG017, KN538759.1_FG005, KN540874.1_FG004, KN540969.1_FG003, KN541126.1_FG002, KN538814.1_FG018, KN543996.1_FG001, KN540933.1_FG003, KN541247.1_FG002, KN538785.1_FG041, KN538861.1_FG001, KN540918.1_FG004, KN541863.1_FG001, AMDW01039544.1_FG001, KN538942.1_FG008, KN540357.1_FG002, KN538700.1_FG008, KN539047.1_FG005, KN541164.1_FG001, KN539460.1_FG005, KN540723.1_FG003, KN539091.1_FG005,
KN543787.1_FG001, KN541260.1_FG001, KN538744.1_FG009, AMDW01038945.1_FG001, KN538826.1_FG020, KN542548.1_FG001, KN542953.1_FG001, KN538863.1_FG032, KN538953.1_FG001, KN539626.1_FG003, KN540001.1_FG003, KN539207.1_FG009, KN542749.1_FG001, KN542455.1_FG004, KN540782.1_FG002, KN539832.1_FG006, KN539080.1_FG016, KN539002.1_FG007, KN540664.1_FG001, KN539600.1_FG006, KN542391.1_FG001, KN538685.1_FG151, KN541964.1_FG002, KN542452.1_FG001, KN539778.1_FG005,
KN540406.1_FG001, AMDW01040537.1_FG001, KN539008.1_FG001, KN538849.1_FG038, KN540767.1_FG003, KN539665.1_FG002, KN538691.1_FG153, KN538705.1_FG010, KN541073.1_FG001, KN539720.1_FG002, KN539452.1_FG010, KN539176.1_FG008, KN539193.1_FG013, KN538822.1_FG013, AMDW01037331.1_FG001, KN538892.1_FG005, KN538711.1_FG048, KN539782.1_FG005, KN539559.1_FG001, KN539899.1_FG004, KN538876.1_FG014, KN538714.1_FG037, KN538885.1_FG054, KN540598.1_FG002, KN539427.1_FG005,
KN538714.1_FG009, KN538731.1_FG042, KN539774.1_FG004, KN539034.1_FG016, KN540279.1_FG004, KN538687.1_FG057, KN539547.1_FG006, KN539442.1_FG004, KN540578.1_FG002, KN542862.1_FG001, KN540735.1_FG002, KN539343.1_FG006, KN540084.1_FG001, KN538937.1_FG002, KN538769.1_FG030, KN541785.1_FG001, KN538687.1_FG130, KN543063.1_FG001, KN539233.1_FG007, KN541940.1_FG001, KN539439.1_FG005, KN538983.1_FG024, KN538999.1_FG015, KN539768.1_FG004, KN542499.1_FG001,
KN538855.1_FG011, KN545006.1_FG001, KN540767.1_FG001, KN538933.1_FG006, KN539540.1_FG008, KN540955.1_FG002, KN539951.1_FG004, KN538710.1_FG048, KN541140.1_FG003, KN541635.1_FG001, KN538719.1_FG045, KN539125.1_FG001, KN539964.1_FG007, KN540872.1_FG001, KN538788.1_FG023, KN540761.1_FG003, KN540908.1_FG001, KN538778.1_FG058, KN543321.1_FG002, KN540032.1_FG004, KN540234.1_FG005, KN538716.1_FG035, KN539635.1_FG011, KN541057.1_FG003, KN539495.1_FG010,
KN538687.1_FG014, KN539656.1_FG003, KN539608.1_FG008, KN539267.1_FG020, KN539096.1_FG004, KN538836.1_FG001, KN539210.1_FG003, AMDW01039679.1_FG001, KN539042.1_FG011, KN539398.1_FG003, KN538696.1_FG095, KN538822.1_FG001, KN540011.1_FG002, KN538881.1_FG009, KN539006.1_FG007, KN539565.1_FG008, KN540914.1_FG002, KN539716.1_FG007, KN540551.1_FG003, KN539249.1_FG005, KN544427.1_FG001, KN540088.1_FG006, AMDW01037867.1_FG001, AMDW01047297.1_FG001, KN539285.1_FG006,
KN538986.1_FG001, KN539580.1_FG001, KN539398.1_FG006, KN538794.1_FG046, KN539489.1_FG001, KN539111.1_FG007, KN540443.1_FG002, KN543839.1_FG001, KN538783.1_FG009, KN539540.1_FG009, KN538691.1_FG053, KN538838.1_FG013, KN538957.1_FG004, AMDW01038616.1_FG001, KN540637.1_FG001, KN541636.1_FG003, KN539061.1_FG019, KN539618.1_FG003, KN539467.1_FG004, KN538803.1_FG030, KN540400.1_FG001, KN539013.1_FG021, KN538712.1_FG064, AMDW01040407.1_FG001, KN538888.1_FG003,
KN538733.1_FG023, KN538834.1_FG039, KN541549.1_FG001, KN538718.1_FG100, KN540366.1_FG001, KN542950.1_FG001, KN539278.1_FG002, KN540311.1_FG003, KN541045.1_FG001, KN538696.1_FG002, KN538874.1_FG017, KN539418.1_FG009, KN540988.1_FG001, KN542014.1_FG001, KN538899.1_FG008, KN538788.1_FG002, KN539598.1_FG006, KN538684.1_FG099, KN538795.1_FG031, KN541585.1_FG002, KN539121.1_FG006, KN539429.1_FG011, KN540030.1_FG001, KN539131.1_FG002, KN540645.1_FG002,
KN538713.1_FG102, KN539666.1_FG005, KN539899.1_FG001, KN538805.1_FG009, AMDW01040192.1_FG001, KN539175.1_FG004, KN539803.1_FG010, KN541131.1_FG003, KN538686.1_FG174, KN539458.1_FG002, AMDW01037011.1_FG001, KN540748.1_FG003, KN538839.1_FG005, KN542234.1_FG002, KN540678.1_FG001, KN538978.1_FG015, KN542094.1_FG002, KN539997.1_FG002, KN539634.1_FG002, KN541594.1_FG001, KN543715.1_FG001, KN539589.1_FG004, AMDW01032324.1_FG001, KN539046.1_FG001, KN540465.1_FG003,
KN540587.1_FG007, KN538989.1_FG017, KN538794.1_FG043, KN539438.1_FG001, KN538977.1_FG019, KN548398.1_FG001, KN538760.1_FG002, KN539496.1_FG006, KN540438.1_FG001, KN541155.1_FG003, KN539356.1_FG003, KN541174.1_FG002, KN538689.1_FG021, KN538682.1_FG125, KN539066.1_FG004, KN539848.1_FG008, KN540431.1_FG004, KN539794.1_FG008, KN540064.1_FG002, AMDW01075951.1_FG002, KN539863.1_FG001, KN539009.1_FG007, KN538777.1_FG019, KN541595.1_FG004, KN539429.1_FG001,
KN541362.1_FG005, KN539274.1_FG008, KN538726.1_FG044, KN538871.1_FG006, KN538727.1_FG048, KN540520.1_FG002, AMDW01038914.1_FG001, KN539178.1_FG007, KN538683.1_FG142, KN544615.1_FG001, KN538823.1_FG010, KN539263.1_FG006, KN538761.1_FG011, KN539578.1_FG004, KN539312.1_FG003, KN539911.1_FG007, KN539244.1_FG007, KN545551.1_FG001, KN538747.1_FG028, KN539179.1_FG015, KN542162.1_FG001, KN545801.1_FG001, KN539196.1_FG006, KN540280.1_FG001, KN539730.1_FG004,
KN543970.1_FG001, KN540017.1_FG003, KN538807.1_FG003, KN543326.1_FG002, KN539760.1_FG002, KN539386.1_FG003, KN538755.1_FG001, KN539776.1_FG005, KN540897.1_FG003, KN539129.1_FG008, KN539022.1_FG008, KN538859.1_FG005, KN538700.1_FG052, KN538682.1_FG005, KN540359.1_FG001, KN539723.1_FG001, KN540104.1_FG001, KN539770.1_FG004, KN541019.1_FG004, KN539593.1_FG002, KN538856.1_FG030, KN541468.1_FG003, KN542449.1_FG001, KN539947.1_FG001, KN540381.1_FG003,
KN538685.1_FG076, KN539066.1_FG001, KN540011.1_FG007, KN538928.1_FG011, KN538778.1_FG002, KN539513.1_FG002, KN539459.1_FG001, KN538822.1_FG014, KN539976.1_FG004, KN539047.1_FG009, KN538912.1_FG013, KN539003.1_FG012, KN539320.1_FG002, KN538745.1_FG072, KN538717.1_FG020, KN540025.1_FG002, KN540190.1_FG001, KN540200.1_FG004, KN538747.1_FG039, AMDW01035874.1_FG001, KN539012.1_FG006, KN542960.1_FG001, KN543460.1_FG001, KN538930.1_FG011, KN539174.1_FG011,
KN539663.1_FG003, KN538777.1_FG051, KN539062.1_FG003, KN538808.1_FG006, KN539251.1_FG004, KN538855.1_FG009, KN539825.1_FG003, KN538726.1_FG005, KN539254.1_FG008, KN540158.1_FG002, KN538882.1_FG020, KN538698.1_FG042, KN540997.1_FG002, KN539345.1_FG006, KN542380.1_FG003, AMDW01069844.1_FG001, KN540265.1_FG005, KN538806.1_FG046, KN542439.1_FG002, KN539389.1_FG002, KN540557.1_FG001, KN540516.1_FG008, KN539582.1_FG011, KN539939.1_FG002, KN542910.1_FG001,
KN538756.1_FG050, KN539412.1_FG008, KN543555.1_FG001, KN539623.1_FG009, KN539540.1_FG004, KN538716.1_FG003, KN538768.1_FG047, AMDW01037187.1_FG001, KN538756.1_FG015, KN539119.1_FG016, KN538778.1_FG031, KN540126.1_FG002, KN539202.1_FG002, KN538786.1_FG019, KN539017.1_FG009, KN542556.1_FG003, KN540520.1_FG003, KN539393.1_FG004, KN539704.1_FG007, KN543390.1_FG001, KN538871.1_FG025, KN538699.1_FG001, KN539194.1_FG017, KN538681.1_FG023, KN539085.1_FG009,
KN539651.1_FG001, KN539843.1_FG006, KN540811.1_FG003, KN539252.1_FG015, KN538786.1_FG014, KN541847.1_FG001, KN539918.1_FG002, KN538829.1_FG001, KN539617.1_FG007, KN538682.1_FG203, KN540222.1_FG008

Regulon: KN540599.1_FG002 targets
